Tetrahydrofolate interconversion in Acaryochloris thomasi RCC1774

Class: One-carbon metabolism. Proteins placed by automatic annotation (unreviewed entries).

Member: glycine hydroxymethyltransferase (EC 2.1.2.1). Genes: glyA_1 (C1752_01461, A0A2W1JUJ8)
  (6R)-5,10-methylene-5,6,7,8-tetrahydrofolate + glycine + H2O = (6S)-5,6,7,8-tetrahydrofolate + L-serine [RHEA:15481]
Member: methylenetetrahydrofolate reductase (NADH) (EC 1.5.1.54); methylenetetrahydrofolate reductase [NAD(P)H] (EC 1.5.1.20). Genes: yitJ_1 (C1752_01140, A0A2W1JM14)
  (6S)-5-methyl-5,6,7,8-tetrahydrofolate + NAD(+) = (6R)-5,10-methylene-5,6,7,8-tetrahydrofolate + NADH + H(+) [RHEA:19821]
Member: methenyltetrahydrofolate cyclohydrolase (EC 3.5.4.9); methylenetetrahydrofolate dehydrogenase (NADP(+)) (EC 1.5.1.5). Genes: folD_1 (C1752_02293, A0A2W1JQY6)
  (6R)-5,10-methenyltetrahydrofolate + H2O = (6R)-10-formyltetrahydrofolate + H(+) [RHEA:23700]
  (6R)-5,10-methylene-5,6,7,8-tetrahydrofolate + NADP(+) = (6R)-5,10-methenyltetrahydrofolate + NADPH [RHEA:22812]
